L-tryptophan biosynthesis in Alterirhizorhabdus solaris

Class: Amino-acid biosynthesis. Proteins placed by automatic annotation (unreviewed entries).

Sub-pathway: L-tryptophan from chorismate
Step 1 of 5: anthranilate synthase (EC 4.1.3.27). Genes: trpE (FOY91_18635, A0A558QU13)
  chorismate + L-glutamine = anthranilate + pyruvate + L-glutamate + H(+) [RHEA:21732]
Step 2 of 5: anthranilate phosphoribosyltransferase (EC 2.4.2.18). Genes: trpD (FOY91_18645, A0A558QU20)
  N-(5-phospho-beta-D-ribosyl)anthranilate + diphosphate = 5-phospho-alpha-D-ribose 1-diphosphate + anthranilate [RHEA:11768]
Step 3 of 5: phosphoribosylanthranilate isomerase (EC 5.3.1.24). Genes: trpF (FOY91_13480, A0A558R076)
  N-(5-phospho-beta-D-ribosyl)anthranilate = 1-(2-carboxyphenylamino)-1-deoxy-D-ribulose 5-phosphate [RHEA:21540]
Step 4 of 5: indole-3-glycerol-phosphate synthase (EC 4.1.1.48). Genes: trpC (FOY91_13015, A0A558R162)
  1-(2-carboxyphenylamino)-1-deoxy-D-ribulose 5-phosphate + H(+) = (1S,2R)-1-C-(indol-3-yl)glycerol 3-phosphate + CO2 + H2O [RHEA:23476]
Step 5 of 5: tryptophan synthase (EC 4.2.1.20). Genes: trpB (FOY91_13485, A0A558R099), trpA (FOY91_13490, A0A558R0A4)
  (1S,2R)-1-C-(indol-3-yl)glycerol 3-phosphate + L-serine = D-glyceraldehyde 3-phosphate + L-tryptophan + H2O [RHEA:10532]
